S-adenosyl-L-methionine biosynthesis in Anaerotruncus colihominis DSM 17241

Class: Amino-acid biosynthesis. Proteins placed by automatic annotation (unreviewed entries).

Sub-pathway: S-adenosyl-L-methionine from L-methionine
Step 1 of 1: methionine adenosyltransferase (EC 2.5.1.6). Genes: metK (ANACOL_01265, B0P919)
  L-methionine + ATP + H2O = S-adenosyl-L-methionine + phosphate + diphosphate [RHEA:21080]
